Cobalamin transport and metabolism - Corynebacterium auriscanis
KEGG pathway caus04980
Organism: Corynebacterium auriscanis (Prokaryotes > Bacteria > Actinomycetota > Corynebacterium)
Genes are placed on KEGG's reference pathway by orthology. The organism may not use every step.
Only part of this genome's gene assignments is listed here.
Class: Organismal Systems > Digestive system

Genes:
  metH (CAURIC_05245): 5-methyltetrahydrofolate--homocysteine methyltransferase [K00548; EC 2.1.1.13]
